5-methoxycarbonylmethyl-2-thiouridine-tRNA biosynthesis in Vigna radiata var. radiata

Class: tRNA modification. Proteins placed by automatic annotation (unreviewed entries).

Member: molybdopterin-synthase adenylyltransferase (EC 2.7.7.80); molybdopterin synthase sulfurtransferase (EC 2.8.1.11). Genes: LOC106763027 (A0A1S3U9H3)
  [molybdopterin-synthase sulfur-carrier protein]-C-terminal Gly-Gly + ATP + H(+) = [molybdopterin-synthase sulfur-carrier protein]-C-terminal Gly-Gly-AMP + diphosphate [RHEA:43616]
  [molybdopterin-synthase sulfur-carrier protein]-C-terminal Gly-Gly-AMP + S-sulfanyl-L-cysteinyl-[cysteine desulfurase] + AH2 = [molybdopterin-synthase sulfur-carrier protein]-C-terminal-Gly-aminoethanethioate + L-cysteinyl-[cysteine desulfurase] + A + AMP + 2 H(+) [RHEA:48612]
Member: tRNA carboxymethyluridine synthase (EC 2.3.1.311). Genes: LOC106762899 (A0A1S3U8Z8)
  uridine(34) in tRNA + acetyl-CoA + S-adenosyl-L-methionine + H2O = 5-(carboxymethyl)uridine(34) in tRNA + 5'-deoxyadenosine + L-methionine + CoA + 2 H(+) [RHEA:61020]
Other members. Genes: LOC106756715 (A0A1S3TLU6), LOC106762194 (A0A1S3U623), LOC106763842 (A0A1S3UBU0), LOC106772226 (A0A1S3V6J6), LOC106773744 (A0A1S3VC97), LOC106779370 (A0A1S3VX50), LOC106779498 (A0A1S3VXJ2)
